EMBL GEMs Octadecabacter temperatus SB1: Phosphate and sulfur
Organism: Octadecabacter temperatus SB1
3 reactions and 1 gene.
The model file names no subsystems; reactions are grouped by the subsystem or pathway that their identifiers have in BiGG, VMH, KEGG or MetaCyc, so a group may be only a fragment of its pathway.

reaction | equation | compartment | EC | gene rule | PMID
FDMO_1: FmnRD dependent monooxygenase  methanesulfonate | Methanesulfonate + O2 + Flavin mononucleotide reduced → Formaldehyde + FMN + H+ + H2O + Sulfite | cytosol | - | WP_049834146.1 | -
FDMO3_1: FMN dependent monooxygenase  hexanesulfonate | O2 + Flavin mononucleotide reduced + Hexanesulfonate → FMN + H+ + H2O + Sulfite + Hexanal | cytosol | - | WP_049834146.1 | -
FDMO4_1: FMN dependent monooxygenase  taurine | O2 + Taurine + Flavin mononucleotide reduced → FMN + H+ + H2O + Sulfite + Aminoacetaldehyde | cytosol | - | WP_049834146.1 | -